starch degradation II

Organism: Ricinus communis
Source: CastorbeanCyc enzyme list, placed on PMN pathways by enzyme name (computationally predicted pathway/genome database)

Reaction steps:
1. starch + n ATP + n H2O => a 6-phosphogluco-amylopectin + n AMP + n phosphate (EC 2.7.9.4; RXN-12203)
   no enzyme is linked to this step in the database
2. a 6-phosphogluco-amylopectin + n ATP + n H2O => a 6-phosphogluco-3-phosphogluco-amylopectin + n AMP + n phosphate (EC 2.7.9.5; RXN-12204)
   enzyme: 6-phosphoglucan starch, water dikinase, encoded by 29701.T000036
3. a 6-phosphogluco-3-phosphogluco-amylopectin + n H2O => an exposed unphosphorylated, unbranched malto-oligosaccharide tail on amylopectin + n phosphate (EC 3.1.3; RXN-12277)
   enzyme: 6-phosophogluco-3-phosphogluco-starch phosphatase, encoded by 27916.T000003, 29933.T000007
4. a 6-phosphogluco-amylopectin + n H2O => an exposed unphosphorylated, unbranched malto-oligosaccharide tail on amylopectin + n phosphate (EC 3.1.3; RXN-12276)
   enzyme: 6-phosophogluco-starch phosphatase, encoded by 27916.T000003, 29933.T000007
   follows step 1
5. an exposed unphosphorylated, unbranched malto-oligosaccharide tail on amylopectin + n H2O => maltose + an exposed unphosphorylated, (α-1,6)-branched malto-oligosaccharide tail on amylopectin (EC 3.2.1.2; RXN-12279)
   no enzyme is linked to this step in the database
   follows step 3
6. an exposed unphosphorylated, (α-1,6)-branched malto-oligosaccharide tail on amylopectin + n H2O => amylopectin + n linear malto-oligosaccharide (EC 3.2.1.68; RXN-12280)
   no enzyme is linked to this step in the database
   follows step 7
7. a linear malto-oligosaccharide + H2O => a linear malto-oligosaccharide + maltose (EC 3.2.1.2; RXN-12384)
   no enzyme is linked to this step in the database
8. a glucan + maltotriose <=> a glucan + D-glucopyranose (EC 2.4.1.25; RXN-12391)
   no enzyme is linked to this step in the database
9. an exposed unphosphorylated, unbranched malto-oligosaccharide tail on amylopectin + n H2O => amylopectin + maltose (EC 3.2.1.2; RXN-12278)
   no enzyme is linked to this step in the database
   follows step 3, 4

Genes (3): 29701.T000036, 27916.T000003, 29933.T000007

Identifier: PWY-6724
Synonyms: starch mobilization in chloroplast stroma; transitory starch degradation in chloroplast stroma; starch degradation in chloroplast stroma
Pathway class: Starch Degradation
Linked pathways: starch -> starch biosynthesis; D-GLUCOSE -> to cytosol -> sucrose biosynthesis I (from photosynthesis)
Evidence in the reference record: computational, experimental
References: PMID 12508068, 10907795, 15286293, 20443193, 11468361, 9750347, 9761796, 11359613, 12508060, 10652124, 20192737, 17631522, 20018599, 19141707

Summary (from the reference record of this pathway):
General Background Plants accumulate and mobilize starch in both photosynthetic tissue (leaves) and non-photosynthetic storage tissues (such as tuber and seed endosperm). In leaves, starch is synthesized during the light period and is degraded during the dark period. In storage tissues, starch is degraded during tuber sprouting and seed germinating. Except for seed endosperm where starch degradation occurs in an acellular tissue, starch degradation generally occurs in the plastids (chloroplast of leaves and amyloplast of tubers) where starch accumulates. Isoforms of the starch degradation enzymes are also found and in many cases abundant in extra-plastidic subcellular locations in leaves and tubers. Their physiological functions are not well understood [PMID 20192737]. About This Pathway In leaves, starch biosynthesis leads to the formation of granules in the chloroplast stroma during the light period and the granules are degraded during the dark period. The starch granules have very complex structures. Starch is composed of two different polyglucan chains, amylopectins and α-amyloses. The amylopectin chains form double helices that are tightly packed in layers of crystalline lamellae. Starch degradation must proceed from the outside of these granules and requires the disruption of the tight association between amylopectin chains [PMID 20192737]. Recent work has helped to reveal multiple enzymes that are involved in making the exterior polyglucan chains on the starch polymers more accessible to hydrolytic degradation. Notably, in Arabidopsis two enzymes, glucan, water dikinase (GWD) [PMID 16914145, 17666166] and phosphoglucan, water dikinase (PWD) [PMID 15686522, 15618411] sequentially catalyze the addition of phosphate to the C6 and then the C3 residues of glucosyl residues in the amylopectin chains to move them from an insoluble to a soluble state [PMID 19325165, 20192737]. The SEX4 glucan phosphatase can help to make these soluble chains better substrates for the hydrolytic activity of β-amylases by removing the phosphates residues [PMID 20192737]. β-amylases such as BAM3 remove maltose units from the α-1,4-linked unbranched chains of the amylopectin. Maltose is then transported out of the chloroplast for inclusion in various cytosolic sugar metabolism pathways. As BAM3 and other chloroplastic β-amylases release maltose from the exposed chains, they eventually encounter branch points introduced by α-1,6-linked glucosyl residues. Glucoses linked in this manner are not substrates for β-amylases so these enzymes cannot act on the exposed chains again until a debranching enzyme, such as isoamylase 3 (ISA3) removes the α-1,6 linkages. Chloroplastic β-amylases can then continue to release maltose units for export. Malto-oligosaccharide chains containing fewer than four glucosyl residues can be acted on by DPE1 or other chloroplastic disproportionating enzymes to release glucose. This glucose is also be transported to the cytosol for use in sugar metabolism [PMID 20192737]. Though it is not depicted in this pathway, Chloroplastic β-amylases enzymes also likey act on any α-1,4-linked-malto-oligosaccharide chains that are free in the stroma that contain at least four glucose residues [PMID 20192737]. In some species, including Chlamydomonas reinhardtii [PMID 17018036]and Oryza sativa (rice) [PMID 18621947], the malto-oligosaccharides may also be broken down to α-D-glucose 1-phosphate by malto-oligosaccharide phosphorylase enzymes (see reaction). Although a chloroplastic enzyme with this activity can be found in Arabidopsis (PHS1), there is no evidence that it actually participates in starch degradation in that species [PMID 15173560]. In general, the potential in planta role of these enzymes in starch degradation remains a matter of on-going debate and investigation [PMID 20192737].
